Organism: Oryza sativa Japonica Group
Source: PlantRegMap

Genes with the motif in their promoter (546):
ChrSy.fgenesh.gene.8, ChrUn.fgenesh.gene.80, KIN14H, LOC_Os01g01460, LOC_Os01g01810, LOC_Os01g02250, LOC_Os01g02440, LOC_Os01g03510, LOC_Os01g07310, LOC_Os01g09670, LOC_Os01g10830, LOC_Os01g10870, LOC_Os01g11970, LOC_Os01g12010, LOC_Os01g15640, LOC_Os01g18550, LOC_Os01g20770, LOC_Os01g21390, LOC_Os01g23070, LOC_Os01g23520, LOC_Os01g24180, LOC_Os01g24960, LOC_Os01g26980, LOC_Os01g27190, LOC_Os01g27449,
LOC_Os01g27500, LOC_Os01g32410, LOC_Os01g33080, LOC_Os01g33950, LOC_Os01g36150, LOC_Os01g36830, LOC_Os01g40350, LOC_Os01g41310, LOC_Os01g41550, LOC_Os01g42080, LOC_Os01g42360, LOC_Os01g43690, LOC_Os01g43700, LOC_Os01g43990, LOC_Os01g44220, LOC_Os01g44990, LOC_Os01g45820, LOC_Os01g45880, LOC_Os01g47130, LOC_Os01g47490, LOC_Os01g47570, LOC_Os01g47840, LOC_Os01g48210, LOC_Os01g49780, LOC_Os01g50690,
LOC_Os01g51840, LOC_Os01g53210, LOC_Os01g53680, LOC_Os01g54480, LOC_Os01g54560, LOC_Os01g54590, LOC_Os01g55160, LOC_Os01g56450, LOC_Os01g58070, LOC_Os01g59170, LOC_Os01g59580, LOC_Os01g61510, LOC_Os01g64262, LOC_Os01g66250, LOC_Os01g66760, LOC_Os01g66810, LOC_Os01g67070, LOC_Os01g68160, LOC_Os01g70500, LOC_Os01g72090, LOC_Os01g73960, LOC_Os02g01480, LOC_Os02g02870, LOC_Os02g02940, LOC_Os02g09270,
LOC_Os02g11130, LOC_Os02g11859, LOC_Os02g11890, LOC_Os02g12030, LOC_Os02g12450, LOC_Os02g14140, LOC_Os02g16540, LOC_Os02g17770, LOC_Os02g19690, LOC_Os02g21700, LOC_Os02g24480, LOC_Os02g26480, LOC_Os02g27240, LOC_Os02g28150, LOC_Os02g29120, LOC_Os02g30110, LOC_Os02g31050, LOC_Os02g31910, LOC_Os02g32580, LOC_Os02g33000, LOC_Os02g33360, LOC_Os02g33820, LOC_Os02g34090, LOC_Os02g36250, LOC_Os02g36505,
LOC_Os02g38630, LOC_Os02g40720, LOC_Os02g41810, LOC_Os02g41900, LOC_Os02g42590, LOC_Os02g45390, LOC_Os02g45650, LOC_Os02g47220, LOC_Os02g47580, LOC_Os02g47660, LOC_Os02g47910, LOC_Os02g48750, LOC_Os02g49150, LOC_Os02g49540, LOC_Os02g49550, LOC_Os02g50300, LOC_Os02g52910, LOC_Os02g54500, LOC_Os02g54730, LOC_Os02g56400, LOC_Os02g56900, LOC_Os02g58650, LOC_Os03g02710, LOC_Os03g04550, LOC_Os03g05970,
LOC_Os03g10755, LOC_Os03g16000, LOC_Os03g16210, LOC_Os03g16860, LOC_Os03g18260, LOC_Os03g20250, LOC_Os03g20890, LOC_Os03g22590, LOC_Os03g22890, LOC_Os03g24920, LOC_Os03g25710, LOC_Os03g26784, LOC_Os03g27080, LOC_Os03g27330, LOC_Os03g30870, LOC_Os03g32480, LOC_Os03g33044, LOC_Os03g33070, LOC_Os03g33710, LOC_Os03g33720, LOC_Os03g36560, LOC_Os03g36700, LOC_Os03g38010, LOC_Os03g38600, LOC_Os03g43220,
LOC_Os03g43230, LOC_Os03g47190, LOC_Os03g48000, LOC_Os03g49730, LOC_Os03g49740, LOC_Os03g49960, LOC_Os03g53590, LOC_Os03g54000, LOC_Os03g55450, LOC_Os03g56120, LOC_Os03g56820, LOC_Os03g58380, LOC_Os03g58560, LOC_Os03g59960, LOC_Os03g60350, LOC_Os03g60560, LOC_Os03g61340, LOC_Os03g62160, LOC_Os03g62230, LOC_Os03g62240, LOC_Os03g62840, LOC_Os03g63890, LOC_Os04g02390, LOC_Os04g03290, LOC_Os04g04820,
LOC_Os04g05680, LOC_Os04g05710, LOC_Os04g05720, LOC_Os04g05840, LOC_Os04g05940, LOC_Os04g06330, LOC_Os04g08640, LOC_Os04g09370, LOC_Os04g09540, LOC_Os04g10250, LOC_Os04g14190, LOC_Os04g14760, LOC_Os04g19430, LOC_Os04g20370, LOC_Os04g21040, LOC_Os04g22880, LOC_Os04g23500, LOC_Os04g27720, LOC_Os04g28410, LOC_Os04g30390, LOC_Os04g30950, LOC_Os04g31820, LOC_Os04g31840, LOC_Os04g32480, LOC_Os04g32760,
LOC_Os04g32910, LOC_Os04g35060, LOC_Os04g35160, LOC_Os04g39350, LOC_Os04g39780, LOC_Os04g40950, LOC_Os04g42280, LOC_Os04g42760, LOC_Os04g45760, LOC_Os04g45780, LOC_Os04g48270, LOC_Os04g48650, LOC_Os04g48910, LOC_Os04g49170, LOC_Os04g51120, LOC_Os04g52650, LOC_Os04g52900, LOC_Os04g53700, LOC_Os04g53860, LOC_Os04g55570, LOC_Os04g56870, LOC_Os05g00994, LOC_Os05g01570, LOC_Os05g02540, LOC_Os05g05070,
LOC_Os05g05960, LOC_Os05g06480, LOC_Os05g06530, LOC_Os05g07020, LOC_Os05g08070, LOC_Os05g08200, LOC_Os05g09530, LOC_Os05g10610, LOC_Os05g12540, LOC_Os05g12630, LOC_Os05g12640, LOC_Os05g13500, LOC_Os05g16140, LOC_Os05g16510, LOC_Os05g17730, LOC_Os05g20290, LOC_Os05g23530, LOC_Os05g23790, LOC_Os05g24290, LOC_Os05g27304, LOC_Os05g28480, LOC_Os05g30090, LOC_Os05g30990, LOC_Os05g33140, LOC_Os05g33514,
LOC_Os05g34650, LOC_Os05g35310, LOC_Os05g36090, LOC_Os05g40280, LOC_Os05g40800, LOC_Os05g43510, LOC_Os05g44100, LOC_Os05g44340, LOC_Os05g44350, LOC_Os05g44900, LOC_Os05g45000, LOC_Os05g45370, LOC_Os05g47510, LOC_Os05g47660, LOC_Os05g47680, LOC_Os05g50020, LOC_Os05g50570, LOC_Os05g50910, LOC_Os05g51570, LOC_Os06g01340, LOC_Os06g02220, LOC_Os06g02540, LOC_Os06g03460, LOC_Os06g04810, LOC_Os06g08900,
LOC_Os06g09790, LOC_Os06g09900, LOC_Os06g11700, LOC_Os06g12020, LOC_Os06g12450, LOC_Os06g13110, LOC_Os06g13430, LOC_Os06g13760, LOC_Os06g14230, LOC_Os06g15060, LOC_Os06g16810, LOC_Os06g19390, LOC_Os06g20680, LOC_Os06g21710, LOC_Os06g26150, LOC_Os06g26210, LOC_Os06g28440, LOC_Os06g29180, LOC_Os06g29940, LOC_Os06g32960, LOC_Os06g33300, LOC_Os06g34000, LOC_Os06g38410, LOC_Os06g41560, LOC_Os06g42580,
LOC_Os06g43030, LOC_Os06g43090, LOC_Os06g43320, LOC_Os06g43940, LOC_Os06g44730, LOC_Os06g45670, LOC_Os06g45880, LOC_Os06g45990, LOC_Os06g46060, LOC_Os06g46440, LOC_Os06g46630, LOC_Os06g47270, LOC_Os06g47440, LOC_Os06g49120, LOC_Os06g51180, LOC_Os06g51450, LOC_Os07g01070, LOC_Os07g01530, LOC_Os07g03040, LOC_Os07g04220, LOC_Os07g04720, LOC_Os07g04960, LOC_Os07g05024, LOC_Os07g06050, LOC_Os07g07540,
LOC_Os07g07940, LOC_Os07g08950, LOC_Os07g09490, LOC_Os07g12090, LOC_Os07g16470, LOC_Os07g16530, LOC_Os07g16920, LOC_Os07g17490, LOC_Os07g17640, LOC_Os07g18460, LOC_Os07g24180, LOC_Os07g24250, LOC_Os07g24600, LOC_Os07g26180, LOC_Os07g26510, LOC_Os07g26640, LOC_Os07g26830, LOC_Os07g32360, LOC_Os07g32774, LOC_Os07g36490, LOC_Os07g37850, LOC_Os07g39060, LOC_Os07g39480, LOC_Os07g40070, LOC_Os07g41980,
LOC_Os07g42220, LOC_Os07g42670, LOC_Os07g43330, LOC_Os07g44070, LOC_Os07g44260, LOC_Os07g44450, LOC_Os07g45750, LOC_Os07g46310, LOC_Os07g46315, LOC_Os07g46852, LOC_Os07g47350, LOC_Os07g48000, LOC_Os07g48370, LOC_Os07g48490, LOC_Os08g01274, LOC_Os08g01810, LOC_Os08g02030, LOC_Os08g05840, LOC_Os08g08750, LOC_Os08g10550, LOC_Os08g10780, LOC_Os08g11170, LOC_Os08g11620, LOC_Os08g13699, LOC_Os08g14190,
LOC_Os08g15610, LOC_Os08g16570, LOC_Os08g16800, LOC_Os08g17130, LOC_Os08g17390, LOC_Os08g19870, LOC_Os08g20180, LOC_Os08g21124, LOC_Os08g21434, LOC_Os08g21830, LOC_Os08g21840, LOC_Os08g21960, LOC_Os08g24340, LOC_Os08g27150, LOC_Os08g27160, LOC_Os08g27672, LOC_Os08g28260, LOC_Os08g29220, LOC_Os08g29740, LOC_Os08g30200, LOC_Os08g30320, LOC_Os08g30440, LOC_Os08g31080, LOC_Os08g31560, LOC_Os08g31950,
LOC_Os08g32060, LOC_Os08g32210, LOC_Os08g33660, LOC_Os08g39240, LOC_Os08g39670, LOC_Os08g42160, LOC_Os08g42170, LOC_Os08g43170, LOC_Os08g43840, LOC_Os09g02640, LOC_Os09g03850, LOC_Os09g04840, LOC_Os09g05100, LOC_Os09g06250, LOC_Os09g06700, LOC_Os09g12220, LOC_Os09g12990, LOC_Os09g13640, LOC_Os09g15230, LOC_Os09g15250, LOC_Os09g16680, LOC_Os09g17460, LOC_Os09g19970, LOC_Os09g25480, LOC_Os09g26290,
LOC_Os09g27090, LOC_Os09g29210, LOC_Os09g31462, LOC_Os09g31494, LOC_Os09g32560, LOC_Os09g34020, LOC_Os09g34985, LOC_Os09g36130, LOC_Os09g37394, LOC_Os09g37480, LOC_Os09g38910, LOC_Os09g39510, LOC_Os09g39530, LOC_Os10g02490, LOC_Os10g03280, LOC_Os10g03450, LOC_Os10g05740, LOC_Os10g06200, LOC_Os10g08370, LOC_Os10g09060, LOC_Os10g09960, LOC_Os10g10540, LOC_Os10g11280, LOC_Os10g11650, LOC_Os10g12050,
LOC_Os10g12660, LOC_Os10g13480, LOC_Os10g15150, LOC_Os10g16570, LOC_Os10g17280, LOC_Os10g17850, LOC_Os10g18370, LOC_Os10g18910, LOC_Os10g24280, LOC_Os10g24290, LOC_Os10g24600, LOC_Os10g25560, LOC_Os10g26080, LOC_Os10g27280, LOC_Os10g30040, LOC_Os10g31980, LOC_Os10g32840, LOC_Os10g33970, LOC_Os10g34840, LOC_Os10g35160, LOC_Os10g35460, LOC_Os10g36950, LOC_Os10g37079, LOC_Os10g39980, LOC_Os10g42850,
LOC_Os11g01510, LOC_Os11g02330, LOC_Os11g04800, LOC_Os11g05350, LOC_Os11g07440, LOC_Os11g08340, LOC_Os11g10620, LOC_Os11g10670, LOC_Os11g11740, LOC_Os11g17410, LOC_Os11g20730, LOC_Os11g20740, LOC_Os11g22070, LOC_Os11g22336, LOC_Os11g22690, LOC_Os11g23910, LOC_Os11g25990, LOC_Os11g26795, LOC_Os11g27290, LOC_Os11g28220, LOC_Os11g28560, LOC_Os11g28840, LOC_Os11g30220, LOC_Os11g32530, LOC_Os11g33040,
LOC_Os11g34370, LOC_Os11g34380, LOC_Os11g37270, LOC_Os11g38100, LOC_Os11g39320, LOC_Os11g40720, LOC_Os11g40860, LOC_Os11g44340, LOC_Os11g44630, LOC_Os11g47570, LOC_Os12g02380, LOC_Os12g02589, LOC_Os12g02610, LOC_Os12g06190, LOC_Os12g09810, LOC_Os12g11450, LOC_Os12g12280, LOC_Os12g12920, LOC_Os12g14110, LOC_Os12g16680, LOC_Os12g19381, LOC_Os12g20300, LOC_Os12g21580, LOC_Os12g22240, LOC_Os12g22300,
LOC_Os12g23060, LOC_Os12g23110, LOC_Os12g26180, LOC_Os12g26430, LOC_Os12g26750, LOC_Os12g28137, LOC_Os12g28177, LOC_Os12g29040, LOC_Os12g29605, LOC_Os12g30990, LOC_Os12g31910, LOC_Os12g31930, LOC_Os12g32040, LOC_Os12g32370, LOC_Os12g32440, LOC_Os12g33770, LOC_Os12g35050, LOC_Os12g39860, LOC_Os12g40350, LOC_Os12g41230, LOC_Os12g44220

Regulon: LOC_Os03g21800 targets
